Enzyme classification > EC_2 transferases > EC_2.3 acyltransferase
Utricularia gibba, MapMan bin assignment (PLAZA 5.0)

Identifier: 50.2.3
Parent bin: Enzyme classification > EC_2 transferases

Genes assigned to this bin (26):
unitig_26.g9935, unitig_699.g19252, unitig_52.g16825, unitig_699.g19184, unitig_26.g9934, unitig_8.g3548, unitig_747.g21313, unitig_749.g14365, unitig_26.g9748, unitig_26.g9319, unitig_899.g15467, unitig_26.g9781, unitig_61.g26373, unitig_27.g25039, unitig_8.g3941, unitig_26.g9869, unitig_699.g19456, unitig_747.g21372, unitig_62.g23872, unitig_699.g19818, unitig_21.g20002, unitig_92.g28260, unitig_26.g9780, unitig_26.g9721, unitig_22.g5527,
unitig_578.g16408
